Methylglyoxal degradation in Bradyrhizobium betae

Class: Secondary metabolite metabolism. Proteins placed by automatic annotation (unreviewed entries).

Sub-pathway: (R)-lactate from methylglyoxal
Step 2 of 2: hydroxyacylglutathione hydrolase (EC 3.1.2.6). Genes: gloB (B5V03_29870, A0A4Q1UQT6)
  an S-(2-hydroxyacyl)glutathione + H2O = a 2-hydroxy carboxylate + glutathione + H(+) [RHEA:21864]
